PK09312.1 targets (part 8 of 9)
Cannabis sativa, PlantRegMap

Method: promoter scan with the factor's binding motif, no further support

Genes with the motif in their promoter, continued:
PK22436.1, PK22438.1, PK22439.1, PK22445.1, PK22445.1_2, PK22448.1_3, PK22454.1_2, PK22464.1, PK22465.1, PK22467.1_2, PK22467.1_4, PK22468.1_2, PK22472.1, PK22475.1, PK22476.1, PK22480.1_4, PK22488.1, PK22491.1_3, PK22494.1_2, PK22496.1, PK22498.1, PK22499.1, PK22500.1_2, PK22502.1, PK22502.1_2,
PK22504.1_2, PK22508.1_2, PK22508.1_3, PK22508.1_5, PK22509.1, PK22509.2, PK22510.1, PK22510.2, PK22514.1, PK22518.1, PK22519.1, PK22522.1, PK22524.1_2, PK22529.1, PK22529.2, PK22530.1, PK22533.1_2, PK22533.1_3, PK22536.1_2, PK22538.1_3, PK22540.1, PK22540.2, PK22540.2_2, PK22540.3, PK22543.1,
PK22545.1, PK22545.1_2, PK22551.1, PK22553.1, PK22554.1_2, PK22555.1, PK22556.1_3, PK22558.1, PK22558.1_2, PK22559.1_2, PK22560.1, PK22561.1, PK22565.1_2, PK22568.1, PK22570.1, PK22571.1, PK22573.1_2, PK22573.1_3, PK22573.1_4, PK22575.1_5, PK22576.1, PK22578.1, PK22579.1, PK22579.1_2, PK22582.1,
PK22583.1, PK22590.1_3, PK22591.1_2, PK22592.1, PK22596.1_2, PK22598.1_2, PK22598.1_3, PK22599.1, PK22601.1, PK22604.1, PK22605.1_3, PK22605.1_4, PK22607.1, PK22607.1_2, PK22615.1, PK22617.1_2, PK22620.1, PK22620.1_2, PK22622.1_2, PK22622.1_3, PK22623.1, PK22625.1, PK22627.1, PK22629.1, PK22630.1,
PK22630.1_2, PK22630.2, PK22632.1, PK22632.2, PK22633.1_2, PK22633.1_3, PK22634.1_2, PK22634.1_3, PK22641.1_2, PK22642.1, PK22643.1, PK22644.1_2, PK22644.1_3, PK22644.1_4, PK22644.2, PK22644.2_2, PK22647.1, PK22649.1, PK22650.1_3, PK22652.1_2, PK22653.1, PK22654.1, PK22657.2, PK22658.1, PK22658.1_2,
PK22660.1_2, PK22660.1_3, PK22660.2, PK22660.2_2, PK22663.1, PK22663.1_2, PK22669.1, PK22670.1, PK22671.1_2, PK22673.1_3, PK22676.1, PK22680.1_2, PK22681.1_3, PK22682.1, PK22683.1, PK22683.1_2, PK22687.1_3, PK22687.2, PK22688.1_2, PK22688.1_3, PK22691.1, PK22693.1, PK22695.1, PK22697.1_3, PK22697.1_4,
PK22697.2, PK22697.2_2, PK22699.1, PK22700.1, PK22701.1, PK22705.1, PK22708.1, PK22709.1_2, PK22709.1_3, PK22710.1, PK22710.1_2, PK22711.1, PK22714.1_2, PK22716.1, PK22721.1, PK22721.1_2, PK22722.1_3, PK22723.1, PK22727.1_2, PK22728.1, PK22731.1, PK22733.1_2, PK22733.1_3, PK22733.1_4, PK22735.1,
PK22736.1_3, PK22736.2, PK22736.2_2, PK22739.1_2, PK22740.1_3, PK22744.1, PK22744.1_2, PK22747.1_3, PK22748.1, PK22748.1_2, PK22754.1, PK22754.1_2, PK22757.1, PK22760.1, PK22762.1, PK22762.1_2, PK22765.1, PK22766.1, PK22769.1, PK22777.1_2, PK22778.1, PK22780.1, PK22782.1_2, PK22782.1_3, PK22782.2,
PK22784.1, PK22784.1_2, PK22787.1_2, PK22790.1, PK22791.1, PK22791.1_2, PK22792.1, PK22792.2, PK22795.1, PK22795.1_2, PK22797.1, PK22798.1, PK22805.1, PK22808.1, PK22809.1, PK22812.1, PK22812.1_2, PK22818.1, PK22818.1_2, PK22818.1_3, PK22820.1, PK22828.1_2, PK22830.1, PK22830.1_2, PK22837.1,
PK22839.1, PK22839.1_2, PK22839.1_3, PK22844.1, PK22845.1, PK22846.1, PK22848.1_3, PK22848.1_4, PK22848.1_5, PK22850.1, PK22850.1_2, PK22850.1_3, PK22850.1_4, PK22851.1, PK22852.1, PK22854.1_2, PK22855.1_2, PK22856.1, PK22856.1_2, PK22857.1, PK22864.1_3, PK22871.1, PK22871.1_2, PK22873.1, PK22875.1,
PK22877.1_2, PK22877.1_3, PK22880.1, PK22881.1, PK22881.1_2, PK22884.1_4, PK22885.1, PK22887.1_4, PK22894.1, PK22894.1_2, PK22894.1_3, PK22897.1_3, PK22899.1, PK22899.1_2, PK22904.1, PK22904.1_2, PK22906.1, PK22907.1, PK22909.1, PK22913.1, PK22913.2, PK22917.1, PK22918.1, PK22923.1, PK22923.1_2,
PK22924.1_2, PK22924.1_3, PK22925.1_3, PK22928.1_3, PK22929.1, PK22929.1_2, PK22930.1_2, PK22933.1, PK22933.1_2, PK22934.1, PK22935.1, PK22935.1_2, PK22937.1, PK22937.1_2, PK22938.1, PK22938.1_2, PK22940.1_2, PK22942.1_2, PK22942.1_3, PK22945.1, PK22945.1_2, PK22952.1, PK22952.1_2, PK22953.1, PK22954.3,
PK22955.1, PK22957.1, PK22957.1_2, PK22958.1, PK22960.1_12, PK22960.1_28, PK22960.1_30, PK22963.1, PK22964.1, PK22967.1_2, PK22968.1, PK22969.1_4, PK22970.1_3, PK22972.1, PK22973.1, PK22973.1_2, PK22977.1, PK22983.1, PK22983.1_2, PK22985.1, PK22986.1, PK22986.1_2, PK22986.1_3, PK22986.1_4, PK22986.1_5,
PK22986.1_6, PK22986.1_7, PK22991.1, PK22994.1, PK22996.1, PK22997.1_4, PK23005.1_2, PK23007.3_2, PK23010.1, PK23013.1, PK23014.1_4, PK23018.1_4, PK23019.1_2, PK23020.1, PK23021.1_4, PK23023.1, PK23023.1_2, PK23028.1, PK23028.2, PK23030.1, PK23037.1, PK23039.1, PK23041.1_2, PK23041.1_3, PK23045.1,
PK23046.1, PK23050.1, PK23057.1_3, PK23059.1_3, PK23060.1, PK23060.1_2, PK23060.1_3, PK23061.1, PK23063.1_2, PK23064.1_3, PK23064.2_2, PK23067.1_2, PK23068.1, PK23073.1, PK23073.2, PK23074.1, PK23080.1, PK23080.1_2, PK23081.1, PK23081.2, PK23084.1, PK23086.1, PK23088.1, PK23091.1_2, PK23092.1,
PK23094.1, PK23096.1, PK23102.1, PK23104.1, PK23104.1_2, PK23105.1_2, PK23105.1_3, PK23106.1_2, PK23110.1_2, PK23110.1_3, PK23111.1, PK23112.1_2, PK23113.1, PK23113.1_2, PK23113.1_3, PK23116.1, PK23117.1, PK23118.1_3, PK23119.1, PK23119.1_2, PK23119.1_3, PK23122.1, PK23122.1_2, PK23123.1, PK23124.1,
PK23125.1, PK23132.1, PK23135.1, PK23136.1_3, PK23139.1, PK23143.1, PK23143.1_3, PK23143.1_4, PK23144.1, PK23147.1, PK23148.1, PK23150.1, PK23155.1_2, PK23160.1, PK23161.1_2, PK23163.1, PK23164.1_3, PK23164.1_4, PK23165.1, PK23166.1_2, PK23167.1, PK23168.1, PK23168.1_2, PK23169.1_2, PK23169.1_3,
PK23169.1_4, PK23171.1, PK23171.1_2, PK23173.1, PK23175.1, PK23178.1_2, PK23179.1, PK23179.1_3, PK23181.1, PK23185.1, PK23185.1_2, PK23187.2, PK23188.1_3, PK23189.1, PK23189.1_2, PK23190.1, PK23190.1_2, PK23190.1_3, PK23191.1_2, PK23192.1_2, PK23194.1, PK23194.1_2, PK23196.1, PK23199.1_2, PK23200.1_2,
PK23203.1, PK23205.1, PK23207.1, PK23207.1_2, PK23208.1, PK23208.1_3, PK23213.1_2, PK23214.1, PK23214.1_2, PK23217.1, PK23217.1_2, PK23218.2, PK23220.1, PK23222.1_2, PK23225.1_4, PK23226.1, PK23227.1_2, PK23230.1_3, PK23231.1, PK23234.1, PK23239.1, PK23239.1_2, PK23241.1_3, PK23243.1, PK23246.1,
PK23247.1_2, PK23250.1, PK23253.1, PK23253.1_2, PK23257.1_3, PK23258.1, PK23258.1_3, PK23258.1_5, PK23259.1_3, PK23259.2_3, PK23262.1, PK23264.1, PK23265.1_4, PK23266.1, PK23267.1_2, PK23271.1, PK23276.1, PK23276.1_2, PK23280.1, PK23281.1_2, PK23282.1, PK23285.1, PK23286.2, PK23286.2_2, PK23291.1,
PK23292.1, PK23292.1_2, PK23297.1, PK23299.1_10, PK23299.1_11, PK23299.1_14, PK23299.1_16, PK23299.1_21, PK23299.1_22, PK23299.1_24, PK23299.1_3, PK23299.1_32, PK23299.1_37, PK23299.1_41, PK23299.1_6, PK23299.1_7, PK23300.1, PK23300.1_2, PK23300.1_4, PK23301.1, PK23303.1, PK23306.1, PK23306.1_2, PK23311.1, PK23312.1,
PK23312.1_2, PK23313.1_5, PK23314.1, PK23314.1_2, PK23315.1, PK23317.1, PK23319.1, PK23329.1, PK23329.1_2, PK23331.1_2, PK23331.1_3, PK23333.1, PK23336.1, PK23340.1, PK23341.1_3, PK23342.1, PK23343.1, PK23344.1, PK23346.1_2, PK23346.1_3, PK23346.1_4, PK23346.2, PK23348.1, PK23349.1, PK23349.1_2,
PK23349.1_5, PK23350.1, PK23350.1_2, PK23352.1, PK23353.1, PK23353.1_2, PK23354.1_3, PK23355.1, PK23357.1_3, PK23357.1_4, PK23357.2, PK23357.2_2, PK23357.3, PK23357.3_2, PK23360.1, PK23361.1, PK23362.1, PK23362.1_2, PK23362.1_3, PK23362.1_5, PK23363.2, PK23364.1_3, PK23366.1, PK23369.1, PK23370.1,
PK23379.1_2, PK23380.1, PK23381.1, PK23382.1, PK23383.2_2, PK23386.1, PK23386.1_2, PK23387.1_3, PK23387.1_4, PK23392.2, PK23396.1, PK23396.1_2, PK23400.1, PK23406.1, PK23412.1, PK23415.1, PK23416.1, PK23418.1, PK23418.1_4, PK23419.1_5, PK23419.2_3, PK23426.1, PK23428.1, PK23428.1_2, PK23429.1,
PK23430.1_2, PK23431.1, PK23431.1_2, PK23435.1, PK23440.1, PK23442.1, PK23444.1, PK23444.1_2, PK23445.1, PK23445.1_2, PK23446.1_3, PK23448.1_2, PK23448.2, PK23448.2_2, PK23451.1_2, PK23451.1_3, PK23454.1, PK23454.1_2, PK23456.1_3, PK23456.1_4, PK23456.1_6, PK23456.2_3, PK23457.1, PK23459.1, PK23459.1_3,
PK23460.1, PK23462.1_2, PK23464.1, PK23464.2, PK23466.1, PK23466.1_2, PK23472.1_3, PK23473.1_2, PK23479.1_2, PK23480.1, PK23480.1_2, PK23481.1, PK23481.1_2, PK23482.1_2, PK23485.1, PK23488.1, PK23488.2, PK23496.1_2, PK23498.1, PK23498.1_2, PK23498.1_3, PK23501.1_2, PK23502.1_2, PK23502.1_3, PK23503.1,
PK23503.1_3, PK23505.1_3, PK23506.1_2, PK23508.1, PK23508.1_2, PK23508.1_3, PK23509.1_2, PK23514.1, PK23516.1, PK23517.1, PK23520.1, PK23520.1_2, PK23521.1_2, PK23522.1_3, PK23522.2, PK23524.3, PK23526.1, PK23527.1, PK23527.1_2, PK23530.1, PK23536.1, PK23536.1_3, PK23537.1, PK23537.1_5, PK23538.1_3,
PK23540.1_4, PK23540.1_5, PK23540.2_4, PK23540.2_5, PK23549.1, PK23549.2, PK23555.1_2, PK23555.1_3, PK23555.1_4, PK23558.1, PK23562.1, PK23567.1, PK23568.1, PK23571.1, PK23571.1_2, PK23571.1_3, PK23571.1_4, PK23576.1, PK23576.1_2, PK23578.1_3, PK23581.1_2, PK23583.1, PK23583.1_2, PK23587.1, PK23589.1,
PK23591.1, PK23593.1_2, PK23594.1, PK23595.1, PK23595.1_4, PK23597.1_2, PK23597.1_3, PK23598.1, PK23599.1_3, PK23599.1_4, PK23599.1_5, PK23600.1_2, PK23602.1, PK23602.1_2, PK23602.1_3, PK23605.1, PK23607.1, PK23608.1_4, PK23608.1_5, PK23609.1, PK23613.1, PK23615.1, PK23616.1, PK23619.1_2, PK23620.1,
PK23620.1_2, PK23622.1, PK23623.1, PK23624.1, PK23626.1, PK23637.1, PK23641.1, PK23644.2, PK23644.2_2, PK23645.1, PK23646.1, PK23656.1, PK23657.1, PK23659.1_2, PK23661.1, PK23663.1_2, PK23663.1_3, PK23663.2, PK23663.2_2, PK23665.1, PK23665.2, PK23666.1, PK23668.1, PK23669.1, PK23669.1_2,
PK23672.1_2, PK23675.1, PK23677.1, PK23680.1, PK23683.1, PK23684.1_2, PK23687.1, PK23690.1, PK23700.1, PK23700.1_2, PK23704.1, PK23707.1, PK23709.1, PK23710.1, PK23712.1, PK23713.1_2, PK23714.1, PK23716.1_3, PK23717.1, PK23722.1_2, PK23722.1_3, PK23726.1_3, PK23732.1, PK23734.1_2, PK23738.1,
PK23738.1_2, PK23744.1, PK23745.1, PK23745.1_3, PK23746.1, PK23747.1, PK23747.1_2, PK23754.1, PK23761.1_2, PK23762.1, PK23762.1_2, PK23762.1_3, PK23763.1, PK23766.1_4, PK23766.2, PK23770.1, PK23776.1, PK23777.1, PK23777.2, PK23778.1, PK23785.1_2, PK23791.1, PK23793.1, PK23800.1_2, PK23800.1_3,
PK23802.1_5, PK23803.1_2, PK23803.1_3, PK23804.1, PK23804.1_5, PK23812.1_2, PK23813.1, PK23814.1, PK23819.1, PK23820.1, PK23820.1_2, PK23823.1, PK23826.1, PK23826.1_3, PK23829.1, PK23831.1, PK23832.1, PK23836.1_2, PK23836.1_3, PK23837.1, PK23838.1, PK23842.1, PK23845.1_2, PK23845.1_3, PK23847.1,
PK23850.1, PK23851.1, PK23853.1_2, PK23853.1_3, PK23853.1_4, PK23854.1_2, PK23858.1, PK23858.1_2, PK23861.1, PK23862.1, PK23862.1_2, PK23863.1, PK23863.1_2, PK23864.1_2, PK23864.1_4, PK23865.1_4, PK23866.1, PK23874.1, PK23877.1, PK23877.1_2, PK23879.1, PK23881.1_3, PK23883.1, PK23886.1, PK23886.1_2,
PK23886.1_3, PK23889.1, PK23891.2_3, PK23898.1, PK23899.1, PK23899.2, PK23902.1_2, PK23902.1_3, PK23902.2_2, PK23902.2_3, PK23903.1, PK23903.1_2, PK23904.1, PK23906.1, PK23907.1, PK23907.1_2, PK23908.1, PK23910.1_3, PK23910.2_2, PK23914.1, PK23914.2, PK23919.1, PK23921.1, PK23924.1, PK23924.1_3,
PK23925.2, PK23934.1, PK23939.1, PK23947.2_4, PK23947.3, PK23949.1, PK23952.1, PK23954.1, PK23954.1_2, PK23956.1_3, PK23957.1, PK23957.1_2, PK23962.1_2, PK23962.2_2, PK23963.11, PK23963.12, PK23963.13, PK23963.5, PK23963.5_2, PK23963.7, PK23963.8, PK23963.9, PK23964.1, PK23964.1_2, PK23964.1_3,
PK23965.1, PK23968.1, PK23969.1_2, PK23970.1, PK23972.1_2, PK23972.1_4, PK23975.2, PK23982.1_4, PK23983.1_2, PK23986.1, PK23987.1_3, PK23989.1_3, PK23989.2_3, PK23989.3_3, PK23995.2, PK23995.2_2, PK23997.1, PK23997.1_2, PK23999.1, PK23999.1_2, PK24002.1_2, PK24004.1, PK24005.1, PK24005.1_2, PK24005.1_3,
PK24008.1, PK24008.1_2, PK24014.1_5, PK24018.1, PK24018.1_2, PK24021.1_2, PK24021.2, PK24028.1_2, PK24029.1, PK24034.1, PK24034.1_3, PK24035.1, PK24035.1_2, PK24038.1, PK24038.1_2, PK24039.1, PK24040.1, PK24042.1, PK24042.2, PK24047.1_4, PK24051.3, PK24053.1, PK24056.1, PK24057.1, PK24057.1_2,
PK24060.1_2, PK24063.1, PK24065.1, PK24066.1, PK24068.2, PK24068.3, PK24068.4, PK24069.1, PK24069.1_2, PK24070.1, PK24073.1_2, PK24073.1_5, PK24073.1_6, PK24073.2, PK24073.2_2, PK24073.2_3, PK24075.1, PK24078.1, PK24080.1, PK24081.1_2, PK24082.1_2, PK24084.1, PK24086.1, PK24086.1_3, PK24087.1,
PK24091.1_2, PK24093.1, PK24094.1, PK24095.1, PK24096.1, PK24097.1, PK24097.1_2, PK24097.1_3, PK24097.1_4, PK24100.1, PK24101.1_2, PK24107.1, PK24107.1_2, PK24107.1_3, PK24107.2, PK24107.2_2, PK24110.1, PK24112.1, PK24112.1_2, PK24112.1_3, PK24117.2, PK24123.1, PK24124.1, PK24124.1_2, PK24126.1,
PK24128.1, PK24128.1_2, PK24130.1_3, PK24142.1, PK24144.1_4, PK24148.1, PK24148.1_2, PK24154.1, PK24156.1, PK24157.2, PK24158.1, PK24158.1_2, PK24159.1, PK24159.2, PK24160.1_3, PK24161.1, PK24166.1, PK24167.1, PK24167.1_3, PK24167.1_4, PK24168.1_3, PK24169.1, PK24171.1_2, PK24175.1, PK24181.1,
PK24183.1_3, PK24184.1, PK24186.1_4, PK24188.1, PK24196.1, PK24197.1, PK24197.1_2, PK24197.1_3, PK24198.1, PK24200.1, PK24202.1_2, PK24204.1_3, PK24207.1, PK24210.1_2, PK24210.1_4, PK24214.1_2, PK24215.1, PK24216.2_2, PK24219.1_2, PK24224.1_2, PK24226.1, PK24226.1_2, PK24227.1, PK24229.1, PK24229.1_2,
PK24232.1, PK24236.1, PK24236.1_3, PK24237.1, PK24237.1_2, PK24239.1, PK24239.1_2, PK24239.1_3, PK24245.1, PK24245.1_2, PK24246.1, PK24248.1_5, PK24252.1, PK24252.1_2, PK24254.2_2, PK24256.1_2, PK24257.1, PK24260.1, PK24261.1, PK24262.1, PK24262.1_2, PK24263.1_2, PK24263.1_3, PK24263.2_2, PK24263.2_3,
PK24264.1, PK24266.1, PK24266.1_2, PK24267.1, PK24269.1, PK24273.1, PK24275.1, PK24275.1_2, PK24276.1, PK24278.1, PK24282.1_2, PK24284.1, PK24284.1_2, PK24286.1_3, PK24286.1_4, PK24291.1_2, PK24294.1, PK24295.1, PK24296.1_3, PK24297.1, PK24297.1_2, PK24298.1, PK24311.1, PK24313.1, PK24314.1,
PK24316.1, PK24317.1, PK24318.1, PK24318.1_2, PK24321.1_3, PK24323.1_4, PK24323.1_8, PK24330.1, PK24331.1, PK24331.1_2, PK24331.1_3, PK24332.1_3, PK24333.1, PK24337.1_2, PK24338.1_2, PK24339.1, PK24339.1_2, PK24339.2, PK24339.2_2, PK24343.1_2, PK24347.1, PK24347.2_2, PK24348.1, PK24350.1, PK24350.2,
PK24351.1_2, PK24351.1_4, PK24353.1, PK24354.1, PK24361.1, PK24361.1_2, PK24362.1, PK24362.1_2, PK24365.1, PK24366.1_3, PK24368.1, PK24368.2, PK24368.3, PK24371.1, PK24374.1, PK24376.1, PK24378.1, PK24379.1, PK24379.1_2, PK24381.1, PK24381.1_2, PK24382.1_2, PK24382.2, PK24383.1_2, PK24386.1,
PK24386.2_2, PK24389.1_4, PK24389.1_5, PK24392.1, PK24393.1_2, PK24395.1, PK24397.1_2, PK24399.1, PK24399.1_2, PK24401.1_2, PK24403.1, PK24404.1_2, PK24408.1, PK24411.1, PK24413.1, PK24414.1, PK24415.1, PK24416.1_2, PK24419.1, PK24420.1, PK24423.1_2, PK24424.1_2, PK24425.1, PK24428.1_3, PK24428.2,
PK24429.1, PK24429.1_3, PK24432.1, PK24433.1, PK24433.1_2, PK24435.1_2, PK24436.1, PK24438.1, PK24441.1, PK24443.1, PK24444.1_2, PK24452.1, PK24453.1, PK24454.1, PK24464.1, PK24469.1, PK24469.1_2, PK24470.2, PK24473.1_2, PK24473.1_4, PK24476.1, PK24478.1_2, PK24482.1_2, PK24483.1, PK24484.1,
PK24484.1_2, PK24487.1_3, PK24488.1, PK24488.1_2, PK24491.1, PK24492.1, PK24499.1, PK24501.1, PK24503.1, PK24503.1_2, PK24505.1, PK24508.1, PK24508.1_2, PK24508.1_3, PK24509.1, PK24510.1, PK24510.1_3, PK24510.1_4, PK24511.1_3, PK24514.1, PK24514.1_2, PK24514.1_3, PK24515.1, PK24519.1, PK24519.1_3,
PK24519.1_4, PK24520.1, PK24525.1, PK24525.1_2, PK24526.1, PK24531.1, PK24532.1, PK24533.1, PK24535.1_2, PK24540.1_3, PK24540.2, PK24541.1, PK24542.1, PK24547.1, PK24547.1_3, PK24547.1_4, PK24548.1, PK24555.1, PK24558.1, PK24558.1_2, PK24559.1, PK24560.1, PK24563.1, PK24563.1_2, PK24564.1,
PK24568.1, PK24568.1_2, PK24570.1, PK24570.1_2, PK24571.1, PK24571.1_2, PK24572.1, PK24576.1_2, PK24578.1, PK24578.1_3, PK24581.1, PK24582.1, PK24583.1, PK24585.1, PK24585.1_3, PK24587.1, PK24592.1_2, PK24594.1, PK24595.1_3, PK24595.1_5, PK24597.1_2, PK24597.1_3, PK24598.1, PK24598.1_2, PK24599.1,
PK24599.1_2, PK24599.3, PK24603.1, PK24604.1_2, PK24604.1_3, PK24607.1, PK24609.1_3, PK24611.1, PK24613.1_2, PK24613.1_3, PK24615.1, PK24615.2, PK24616.1_2, PK24616.1_3, PK24617.1_2, PK24619.1_2, PK24625.1_2, PK24630.1_2, PK24630.1_3, PK24633.1, PK24637.1_2, PK24637.1_5, PK24638.1, PK24640.1_3, PK24641.1,
PK24643.1, PK24646.1, PK24647.1_3, PK24647.2_2, PK24648.1, PK24648.1_2, PK24650.1, PK24650.1_4, PK24650.1_5, PK24652.1, PK24653.1, PK24653.1_2, PK24654.1, PK24656.1, PK24656.2, PK24660.1, PK24660.1_2, PK24663.1, PK24663.1_2, PK24663.2, PK24663.2_2, PK24665.1, PK24675.1, PK24677.1_2, PK24680.1,
PK24680.1_2, PK24681.1_5, PK24682.1, PK24687.1, PK24688.1, PK24689.1, PK24691.1, PK24691.1_2, PK24693.2_2, PK24695.1, PK24695.1_3, PK24698.1_2, PK24698.1_3, PK24700.1_2, PK24700.1_3, PK24701.1, PK24703.1_3, PK24703.1_4, PK24703.1_5, PK24707.1, PK24708.1, PK24708.1_2, PK24712.1, PK24712.1_2, PK24712.1_3,
PK24713.1, PK24713.1_2, PK24714.1, PK24718.1, PK24719.1, PK24719.1_2, PK24719.1_3, PK24722.1, PK24723.1, PK24723.1_2, PK24726.1, PK24726.1_2, PK24726.2, PK24734.1_2, PK24734.1_3, PK24734.1_4, PK24735.1, PK24735.1_3, PK24735.1_4, PK24735.1_7, PK24737.1, PK24738.1, PK24739.1, PK24740.1, PK24741.1,
PK24742.1, PK24743.1, PK24743.1_2, PK24743.1_3, PK24746.1_2, PK24746.1_3, PK24746.1_4, PK24748.1, PK24750.1_3, PK24754.1, PK24756.1, PK24757.1, PK24758.1, PK24759.1, PK24761.1, PK24766.1_2, PK24767.1, PK24768.1_3, PK24768.1_4, PK24768.1_5, PK24769.1, PK24772.1, PK24774.1, PK24776.1_2, PK24776.1_3,
PK24778.1, PK24784.1, PK24787.1, PK24790.1, PK24790.1_2, PK24791.1, PK24792.1, PK24797.1, PK24801.1, PK24802.1, PK24802.1_2, PK24803.1, PK24803.1_3, PK24804.1, PK24804.1_2, PK24804.1_3, PK24808.1_3, PK24809.1, PK24810.1_2, PK24819.1_2, PK24820.1_3, PK24825.1, PK24826.1, PK24827.1_2, PK24830.1_2,
PK24831.1_2, PK24831.1_4, PK24833.1, PK24833.1_2, PK24835.1, PK24835.1_2, PK24836.1_2, PK24836.1_4, PK24838.1_2, PK24838.1_3, PK24840.1_4, PK24844.1, PK24844.1_2, PK24851.1, PK24853.1, PK24853.1_2, PK24854.1, PK24855.1, PK24860.1, PK24861.1, PK24861.1_2, PK24861.2, PK24862.1, PK24862.1_2, PK24864.1,
PK24864.1_2, PK24865.1_2, PK24874.1, PK24875.1, PK24877.1, PK24877.1_2, PK24877.1_3, PK24882.1_2, PK24886.1, PK24886.1_2, PK24887.1_5, PK24888.1_3, PK24888.1_4, PK24893.1_2, PK24895.1, PK24896.1, PK24896.1_3, PK24899.1_2, PK24901.1, PK24905.1, PK24906.1, PK24910.1, PK24910.1_2, PK24914.1, PK24915.1,
PK24920.1_3, PK24921.2, PK24924.1_2, PK24924.1_3, PK24926.1, PK24928.1, PK24928.1_2, PK24930.1, PK24934.1, PK24935.1, PK24936.1, PK24936.1_2, PK24936.2, PK24936.3, PK24938.1, PK24939.1, PK24940.1, PK24941.1, PK24941.1_3, PK24941.2, PK24943.1, PK24943.1_2, PK24944.1, PK24944.2, PK24945.1,
PK24947.1, PK24948.2, PK24950.1, PK24953.1, PK24958.1, PK24959.1_3, PK24961.1, PK24961.1_3, PK24961.1_4, PK24964.1, PK24966.1_4, PK24967.1, PK24968.1_2, PK24970.1_2, PK24973.1, PK24975.1, PK24976.1, PK24976.2, PK24978.1, PK24979.1_2, PK24979.1_3, PK24979.1_4, PK24979.2, PK24985.1_5, PK24986.1,
PK24986.1_2, PK24986.1_3, PK24989.1, PK24991.1, PK24992.1_2, PK24993.1, PK24997.1, PK24998.1, PK24998.1_6, PK25001.1, PK25001.1_2, PK25003.1, PK25010.1, PK25011.1, PK25011.1_2, PK25014.1_2, PK25014.1_3, PK25014.2, PK25021.1, PK25022.1, PK25022.1_2, PK25023.1, PK25025.1, PK25028.1, PK25030.1,
PK25030.2, PK25034.1_2, PK25037.1, PK25042.1, PK25045.1, PK25045.1_2, PK25049.1, PK25049.1_2, PK25053.1, PK25054.1, PK25058.1, PK25058.2, PK25060.1_2, PK25064.1, PK25064.1_2, PK25066.1, PK25066.1_2, PK25069.1, PK25069.1_2, PK25069.1_3, PK25071.1, PK25075.3, PK25076.1, PK25079.1, PK25079.1_3,
PK25080.1, PK25080.1_2, PK25085.1, PK25088.1, PK25094.1, PK25098.1, PK25099.1, PK25106.1, PK25108.1, PK25108.1_2, PK25109.1_3, PK25112.1_2, PK25112.1_3, PK25116.1, PK25126.1, PK25130.1, PK25131.1, PK25131.1_2, PK25133.1, PK25135.1, PK25136.1, PK25144.1, PK25144.1_2, PK25145.1, PK25147.1,
PK25149.1, PK25149.1_3, PK25149.1_4, PK25149.1_5, PK25151.1, PK25152.1, PK25155.1_2, PK25155.1_3, PK25155.1_4, PK25155.1_5, PK25157.1_3, PK25159.1, PK25164.1_3, PK25167.1_2, PK25168.1, PK25168.1_2, PK25168.1_3, PK25170.1, PK25171.1_2, PK25171.1_5, PK25172.1, PK25172.1_3, PK25178.1_4, PK25178.1_6, PK25178.1_7,
PK25179.1, PK25182.1_2, PK25182.1_3, PK25184.1, PK25184.2, PK25185.1_2, PK25188.1_2, PK25191.1, PK25191.1_2, PK25191.2, PK25193.1_2, PK25194.1_3, PK25195.1_2, PK25196.1, PK25197.1_2, PK25200.1_2, PK25200.1_3, PK25201.1, PK25202.1, PK25203.1, PK25203.1_2, PK25204.1, PK25209.1, PK25212.1, PK25214.1,
PK25217.1, PK25218.1, PK25218.1_2, PK25225.1_2, PK25228.1_2, PK25228.1_3, PK25229.1, PK25229.1_2, PK25230.1, PK25230.1_2, PK25231.1, PK25231.1_3, PK25238.1, PK25239.1, PK25240.1, PK25240.1_4, PK25240.1_5, PK25243.1, PK25247.1, PK25248.1, PK25252.1, PK25254.1, PK25255.1, PK25257.1_2, PK25257.1_3,
PK25257.2, PK25257.2_2, PK25260.1, PK25263.1, PK25265.1, PK25270.1, PK25272.1_3, PK25274.1, PK25274.1_2, PK25275.2, PK25276.1, PK25278.1_2, PK25281.1_3, PK25283.1, PK25288.1_3, PK25289.1_2, PK25289.1_3, PK25290.1, PK25292.1_2, PK25293.1_100, PK25293.1_20, PK25293.1_25, PK25293.1_31, PK25293.1_68, PK25293.1_71,
PK25293.1_9, PK25297.1, PK25299.1, PK25299.1_2, PK25299.1_3, PK25299.1_5, PK25301.1, PK25301.1_2, PK25303.1_12, PK25303.1_15, PK25303.1_16, PK25303.1_4, PK25309.1, PK25309.1_2, PK25311.1_2, PK25311.1_7, PK25316.1, PK25320.1, PK25323.1, PK25326.1, PK25329.1, PK25332.1_2, PK25336.1, PK25337.1_3, PK25337.1_4,
PK25339.1_6, PK25339.1_7, PK25339.1_8, PK25341.1_2, PK25341.1_4, PK25343.1, PK25343.1_3, PK25344.1_2, PK25344.1_3, PK25347.1, PK25350.1, PK25351.1_2, PK25356.1, PK25357.1, PK25357.2, PK25358.1, PK25358.1_2, PK25361.1, PK25363.1_5, PK25363.1_7, PK25363.1_8, PK25365.1, PK25365.1_2, PK25367.1, PK25367.1_2,
PK25373.1, PK25374.1_2, PK25379.1, PK25379.1_2, PK25381.1, PK25381.1_2, PK25381.1_3, PK25381.2, PK25381.2_2, PK25382.1, PK25382.1_2, PK25383.1, PK25385.1, PK25386.1, PK25386.1_2, PK25392.1, PK25394.1_2, PK25394.1_3, PK25394.1_6, PK25398.1, PK25400.1, PK25406.1, PK25406.1_2, PK25409.1, PK25410.1,
PK25414.1, PK25417.1, PK25417.1_2, PK25426.1, PK25429.1, PK25430.1_2, PK25437.1, PK25439.1, PK25442.1, PK25443.1_2, PK25443.1_4, PK25444.1_3, PK25445.1, PK25449.1_4, PK25456.1_2, PK25459.1, PK25461.1, PK25465.1, PK25467.1, PK25467.1_2, PK25468.1_2, PK25470.1, PK25473.1, PK25475.1, PK25477.1,
PK25478.1, PK25479.1, PK25481.1, PK25481.1_2, PK25481.2, PK25481.2_2, PK25482.1, PK25482.1_2, PK25482.1_3, PK25485.1, PK25485.1_2, PK25486.1, PK25489.1_2, PK25490.1_2, PK25491.1_6, PK25496.1, PK25499.1, PK25500.1, PK25511.1, PK25511.1_2, PK25518.2, PK25525.1_2, PK25527.1, PK25527.1_2, PK25529.1_8,
PK25531.1, PK25538.1, PK25539.1_2, PK25542.1_2, PK25546.1, PK25546.1_2, PK25547.1, PK25547.1_2, PK25551.1_3, PK25551.1_4, PK25552.1, PK25553.1_2, PK25556.1, PK25556.1_2, PK25561.1, PK25562.1, PK25563.1, PK25563.1_2, PK25565.1_2, PK25565.1_4, PK25567.1, PK25567.1_2, PK25569.1, PK25570.1, PK25571.1_2,
PK25572.1, PK25575.1, PK25580.1, PK25580.1_2, PK25584.1, PK25584.1_3, PK25585.1, PK25587.1, PK25588.1, PK25592.1, PK25595.1_3, PK25596.1, PK25598.1, PK25602.1, PK25605.1, PK25606.1, PK25611.1, PK25612.1, PK25613.1, PK25618.1, PK25618.1_2, PK25621.1_3, PK25625.1_2, PK25627.1, PK25630.1,
PK25633.1, PK25633.1_2, PK25634.1, PK25637.2, PK25637.2_2, PK25638.1, PK25644.1, PK25644.1_2, PK25647.1_2, PK25653.1, PK25653.1_2, PK25657.1, PK25657.1_2, PK25661.1, PK25662.1, PK25666.1, PK25666.1_2, PK25666.1_3, PK25666.2, PK25667.1, PK25668.1_2, PK25669.1, PK25670.1, PK25670.1_3, PK25673.1_2,
PK25673.1_3, PK25673.2_2, PK25677.1, PK25678.1, PK25681.1, PK25685.1, PK25686.3, PK25688.1, PK25688.1_2, PK25691.1, PK25691.1_3, PK25691.1_4, PK25691.1_5, PK25691.1_6, PK25692.1, PK25695.1_3, PK25697.1, PK25697.1_2, PK25698.1_3, PK25700.1, PK25701.1, PK25702.1, PK25704.1, PK25704.1_2, PK25705.1,
PK25708.2, PK25709.1, PK25713.1, PK25714.1, PK25715.1, PK25715.1_2, PK25717.1_2, PK25720.1_3, PK25721.1_2, PK25722.1_4, PK25723.1_2, PK25723.1_3, PK25723.1_4, PK25724.1, PK25724.1_2, PK25726.1, PK25726.1_3, PK25737.1, PK25737.1_2, PK25737.1_3, PK25737.1_4, PK25737.2, PK25737.2_2, PK25737.2_3, PK25740.1_2,
PK25743.1, PK25744.1, PK25748.1_2, PK25752.1, PK25752.1_2, PK25756.1, PK25756.1_2, PK25757.1, PK25757.2, PK25758.1, PK25758.1_2, PK25759.1, PK25759.1_2, PK25765.1, PK25767.1, PK25767.1_5, PK25768.1_2, PK25775.1, PK25777.1, PK25780.1, PK25782.1, PK25785.1, PK25785.2, PK25787.1, PK25788.1,
PK25790.1, PK25795.1, PK25798.1, PK25800.1, PK25801.1, PK25802.1, PK25802.1_2, PK25803.1, PK25804.1_2, PK25804.2, PK25806.1, PK25807.1, PK25809.1, PK25809.1_2, PK25811.1, PK25811.2, PK25812.1, PK25816.1_2, PK25817.1, PK25817.1_2, PK25818.1, PK25818.1_2, PK25820.1_2, PK25823.1_3, PK25823.1_5,
PK25826.1_2, PK25828.1_2, PK25832.1, PK25832.1_2, PK25832.1_3, PK25834.1_10, PK25834.1_36, PK25834.1_55, PK25834.1_88, PK25835.1, PK25837.1, PK25837.1_2, PK25840.1_2, PK25842.1, PK25843.1_2, PK25844.1, PK25846.1, PK25846.1_3, PK25846.1_4, PK25849.1, PK25849.1_2, PK25853.1_3, PK25855.1_2, PK25855.1_3, PK25857.1_2,
PK25858.1, PK25858.1_2, PK25862.1, PK25864.1, PK25867.1_2, PK25870.1_2, PK25871.1, PK25872.1, PK25872.1_2, PK25875.1, PK25876.1, PK25876.1_2, PK25877.1_2, PK25877.1_3, PK25884.1, PK25885.1_2, PK25885.1_3, PK25888.1, PK25892.1_4, PK25893.1, PK25894.1, PK25894.1_2, PK25900.1, PK25901.1, PK25901.1_2,
PK25902.1, PK25904.1_2, PK25906.1_2, PK25910.1_2, PK25910.1_3, PK25912.1_2, PK25914.1, PK25914.1_2, PK25914.1_3, PK25914.1_4, PK25915.1, PK25915.1_2, PK25916.1, PK25917.1, PK25918.1, PK25920.1, PK25921.1, PK25923.1_2, PK25931.1_2, PK25938.1_2, PK25938.1_3, PK25938.1_4, PK25941.1, PK25941.1_2, PK25944.1,
PK25945.1, PK25946.1, PK25948.1_2, PK25948.1_3, PK25949.1, PK25950.1_2, PK25953.1, PK25956.1_2, PK25963.1, PK25964.1, PK25970.1, PK25971.1_5, PK25972.1, PK25973.1_2, PK25979.1, PK25980.1, PK25980.1_2, PK25980.1_3, PK25981.1, PK25981.1_2, PK25982.1, PK25982.1_2, PK25983.1_2, PK25983.1_4, PK25984.1_2,
PK25985.1, PK25986.1_2, PK25988.1, PK25990.1, PK25991.1, PK25992.1, PK25995.1_3, PK25995.1_7, PK25996.1, PK26001.1, PK26003.1_3, PK26005.1_3, PK26006.1_2, PK26007.1, PK26008.1, PK26009.1_2, PK26009.1_3, PK26013.1, PK26014.1, PK26014.1_2, PK26020.1, PK26020.1_2, PK26022.1_2, PK26023.1, PK26026.1,
PK26028.1, PK26032.1, PK26037.1_4, PK26038.1, PK26041.1_3, PK26042.1, PK26044.1, PK26044.1_2, PK26044.2, PK26044.2_2, PK26049.1, PK26057.1, PK26059.1_3, PK26061.1_2, PK26063.1, PK26066.1, PK26066.1_2, PK26067.1, PK26070.1, PK26070.1_2, PK26072.1_2, PK26072.1_3, PK26074.1, PK26075.1, PK26077.1_2,
PK26078.1_2, PK26078.1_4, PK26081.1, PK26082.1, PK26082.1_2, PK26083.1, PK26086.1, PK26087.1_2, PK26090.1, PK26090.1_2, PK26093.1_3, PK26094.1, PK26094.1_2, PK26094.1_4, PK26095.1, PK26096.1, PK26096.1_2, PK26104.1, PK26105.1, PK26109.1, PK26109.1_12, PK26109.1_14, PK26109.1_15, PK26109.1_3, PK26109.1_7,
PK26109.1_8, PK26109.1_9, PK26110.1, PK26112.1, PK26115.1, PK26116.1, PK26117.1, PK26119.1, PK26119.1_2, PK26119.1_4, PK26120.1_2, PK26120.1_4, PK26120.1_5, PK26122.1_4, PK26122.1_5, PK26129.1_2, PK26132.1, PK26133.1_2, PK26134.1_3, PK26135.1, PK26135.1_2, PK26136.1, PK26137.1, PK26141.1_2, PK26142.1,
PK26142.1_2, PK26145.1_2, PK26145.1_3, PK26146.1, PK26152.1, PK26153.1, PK26157.1, PK26157.1_2, PK26164.1, PK26168.1, PK26169.1_2, PK26171.2, PK26171.2_2, PK26183.1, PK26184.1, PK26188.1, PK26189.1, PK26189.1_2, PK26190.2, PK26193.1, PK26194.1, PK26200.1_2, PK26202.1, PK26203.1, PK26214.1,
PK26214.1_2, PK26215.1, PK26219.1, PK26220.1, PK26221.1, PK26223.1_2, PK26224.1, PK26225.1, PK26225.1_2, PK26225.1_3, PK26230.1, PK26232.1_2, PK26233.1, PK26233.1_2, PK26234.1_4, PK26236.1, PK26238.1, PK26238.1_2, PK26239.1, PK26246.1, PK26247.1, PK26247.1_2, PK26250.1, PK26252.1, PK26256.1,
PK26257.1, PK26257.1_2, PK26260.1_3, PK26264.1, PK26264.1_2, PK26267.1, PK26269.1, PK26271.1, PK26271.1_2, PK26272.1, PK26274.1, PK26274.1_2, PK26275.1_3, PK26279.1_2, PK26280.1, PK26282.1, PK26284.1, PK26287.1, PK26288.1_4, PK26291.1_3, PK26291.1_4, PK26292.1, PK26292.1_2, PK26293.1, PK26294.1_2,
PK26296.1_2, PK26296.1_3, PK26297.1, PK26300.1, PK26300.1_3, PK26301.1, PK26303.1, PK26304.1_2, PK26305.1, PK26313.1, PK26315.1, PK26319.1_2, PK26322.1, PK26324.1, PK26326.1, PK26333.1, PK26333.1_2, PK26334.1, PK26334.1_2, PK26334.1_3, PK26334.1_4, PK26334.1_5, PK26334.2, PK26334.2_2, PK26334.2_3,
PK26335.1, PK26338.1_2, PK26338.2, PK26338.3, PK26339.1, PK26343.1, PK26343.1_2, PK26348.1, PK26349.1, PK26350.1, PK26353.1, PK26354.1, PK26355.1, PK26355.2, PK26358.1, PK26359.1_2, PK26359.1_3, PK26361.1, PK26365.1, PK26365.2, PK26366.1, PK26367.1, PK26367.1_4, PK26368.2, PK26368.2_2,
PK26369.1_4, PK26370.1_2, PK26371.1_2, PK26373.1, PK26373.1_4, PK26377.1_2, PK26378.1, PK26380.1, PK26380.1_2, PK26380.1_3, PK26381.1, PK26383.1, PK26386.1, PK26388.1_3, PK26389.2, PK26389.2_2, PK26390.1_2, PK26391.1, PK26392.1_4, PK26394.1, PK26396.1, PK26397.1, PK26398.1, PK26398.1_2, PK26399.1,
PK26401.1, PK26402.1_4, PK26403.1_5, PK26404.1, PK26408.1, PK26408.1_3, PK26410.1, PK26410.1_2, PK26413.1, PK26413.1_2, PK26416.1_2, PK26420.1_3, PK26425.1, PK26440.1, PK26442.1, PK26445.1, PK26448.1, PK26449.1, PK26451.1, PK26452.1, PK26455.1, PK26455.1_2, PK26458.1_3, PK26458.1_4, PK26459.1,
PK26460.1, PK26462.1, PK26463.1, PK26467.1, PK26471.1_2, PK26472.1, PK26477.1, PK26480.1, PK26481.1, PK26482.1, PK26484.1_2, PK26485.1, PK26486.1, PK26486.1_2, PK26492.1, PK26493.1, PK26494.1_2, PK26495.1, PK26502.1_2, PK26503.1, PK26504.1, PK26505.1, PK26507.1, PK26507.1_2, PK26511.1_2,
PK26513.1, PK26515.1, PK26519.1, PK26522.1_3, PK26523.1_2, PK26523.1_3, PK26524.1, PK26524.1_2, PK26524.1_3, PK26526.1, PK26526.1_3, PK26528.1, PK26528.1_2, PK26529.1, PK26531.1, PK26534.1, PK26535.1, PK26535.1_2, PK26535.1_3, PK26536.1_3, PK26537.1, PK26537.1_2, PK26538.1, PK26538.1_2, PK26541.1,
PK26544.1, PK26545.1, PK26545.1_2, PK26546.1, PK26553.1, PK26554.1_3, PK26554.1_4, PK26556.1, PK26556.1_2, PK26556.1_3, PK26559.1, PK26561.1_2, PK26563.1, PK26563.1_2, PK26569.1, PK26569.1_2, PK26571.1, PK26575.1, PK26575.1_2, PK26578.1_3, PK26578.1_6, PK26579.1, PK26580.1, PK26581.1, PK26581.1_2,
PK26583.1, PK26585.1, PK26586.1, PK26596.1, PK26600.1, PK26600.1_2, PK26605.1, PK26605.2, PK26606.1_2, PK26607.1_2, PK26607.1_3, PK26608.1, PK26610.1, PK26613.1, PK26615.1_2, PK26616.1, PK26617.1, PK26617.1_2, PK26617.1_3, PK26618.1_2, PK26618.1_4, PK26625.1, PK26628.1, PK26628.1_2, PK26631.1,
PK26632.1, PK26633.1, PK26637.1, PK26637.1_3, PK26638.1_2, PK26645.1, PK26648.1, PK26650.1, PK26652.1, PK26652.1_2, PK26655.1, PK26658.1, PK26665.1_2, PK26665.1_4, PK26668.1, PK26670.1_6, PK26673.1_3, PK26674.1, PK26676.2, PK26679.1, PK26684.1, PK26686.1, PK26689.1_2, PK26691.1, PK26691.1_2
